Organism: Candidatus Berkelbacteria bacterium, genome GCA_016432565.1 (Other_Bacteria); 2 of 18 orthologous groups of one pathway present.

- VirB4, Type IV secretion system ATPase VirB4 (COG3451): HZB70_03000 (QQG50380.1, 582 aa)
- VirD4, Type IV secretion/DNA transfer system ATPase VirD4/TraG/TraD (COG3505): HZB70_00440 (QQG50043.1, 807 aa), HZB70_00445 (QQG50044.1, 989 aa)
Not found in this genome: VirB1 (COG6031), VirB2 (COG3838), VirB3 (COG3702), VirB5 (COG6032), VirB6 (COG3704), VirB7 (COG6033), VirB8 (COG3736), VirB9 (COG3504), VirB10 (COG2948), VirB11 (COG0630), VirD2 (COG3843), VirJ (COG3946), TraF (COG4959), TrbD (COG5268), TrbF (COG3701), TrbL (COG3846)

Pathway or system: Type IV secretion system.
